Menaquinone biosynthesis in Mesorhizobium prunaredense

Class: Quinol/quinone metabolism. Proteins placed by automatic annotation (unreviewed entries).

Sub-pathway: menaquinol from 1,4-dihydroxy-2-naphthoate
Step 2 of 2: demethylmenaquinone methyltransferase (EC 2.1.1.163); 2-methoxy-6-polyprenyl-1,4-benzoquinol methylase (EC 2.1.1.201). Genes: ubiE (BQ8794_280030, A0A1R3VBY2)
  a 2-demethylmenaquinol + S-adenosyl-L-methionine = a menaquinol + S-adenosyl-L-homocysteine + H(+) [RHEA:42640]
  a 2-methoxy-6-(all-trans-polyprenyl)benzene-1,4-diol + S-adenosyl-L-methionine = a 5-methoxy-2-methyl-3-(all-trans-polyprenyl)benzene-1,4-diol + S-adenosyl-L-homocysteine + H(+) [RHEA:28286]
